A KEGG organism pathway
Organism: Haloprofundus sp. MHR1 (Prokaryotes > Archaea > Methanobacteriota > Haloprofundus)
Genes are placed on KEGG's reference pathway by orthology. The organism may not use every step.

Reactions
- Glycerol => sn-Glycerol 3-phosphate. ATP + Glycerol <=> ADP + sn-Glycerol 3-phosphate (R00847, EC 2.7.1.30). Catalysed by glycerol kinase: glpK (FCF25_14615).
- 1,2-Diacyl-3-alpha-D-glucosyl-sn-glycerol => alpha-Kojibiosyldiacylglycerol. UDP-glucose + 1,2-Diacyl-3-alpha-D-glucosyl-sn-glycerol <=> UDP + alpha-Kojibiosyldiacylglycerol (R05164, EC 2.4.1.208). Catalysed by 1,2-diacylglycerol-3-alpha-glucose alpha-1,2-glucosyltransferase: FCF25_13920.
- Glycerone => Glycerone phosphate. Phosphoenolpyruvate + Glycerone <=> Pyruvate + Glycerone phosphate (R01012, EC 2.7.1.121). Catalysed by phosphoenolpyruvate---glycerone phosphotransferase subunit DhaK: dhaK (FCF25_14590); phosphoenolpyruvate---glycerone phosphotransferase subunit DhaL: dhaL (FCF25_14595); phosphoenolpyruvate---glycerone phosphotransferase subunit DhaM: dhaM (FCF25_14600).
- D-Glyceraldehyde <=> D-Glycerate. D-Glyceraldehyde + NAD+ + H2O <=> D-Glycerate + NADH + H+ (R01752, EC 1.2.1.3). Catalysed by aldehyde dehydrogenase (NAD+): FCF25_13795.
- D-Glycerate => 2-Phospho-D-glycerate. D-Glycerate + ATP <=> 2-Phospho-D-glycerate + ADP (R08572, EC 2.7.1.165). Catalysed by glycerate 2-kinase: FCF25_14685.

Other genes on the map
- FCF25_03895: YegS/Rv2252/BmrU family lipid kinase

This pathway is Glycerolipid metabolism - Haloprofundus sp. MHR1.
KEGG pathway halm00561
Class: Metabolism > Lipid metabolism
